Redox homeostasis > ascorbate-based redox regulation > ascorbate metabolism
Solanum lycopersicum, MapMan bin assignment (PLAZA 5.0)

Identifier: 10.5.6
Parent bin: Redox homeostasis > ascorbate-based redox regulation
Child terms with annotated genes: Redox homeostasis > ascorbate-based redox regulation > ascorbate metabolism > L-galactose biosynthesis pathway (19); Redox homeostasis > ascorbate-based redox regulation > ascorbate metabolism > L-gulose and D-gluconorate biosynthesis pathways (2); Redox homeostasis > ascorbate-based redox regulation > ascorbate metabolism > ascorbate transporter (2)

Redox homeostasis > ascorbate-based redox regulation > ascorbate metabolism > L-galactose biosynthesis pathway (19):
- LOC101264724 (phosphomannomutase-like)
- LOC101257102 (mannose-1-phosphate guanylyltransferase 1-like)
- gldh (L-galactono-1,4-lactone dehydrogenase)
- GME2 (GDP-mannose 3',5'-epimerase)
- IMP1 (myo-inositol monophosphatase 1)
- LOC101248982 (mannose-1-phosphate guanylyltransferase 1)
- LOC101265246 (mannose-6-phosphate isomerase 1-like)
- GME1 (GDP-mannose 3',5'-epimerase)
- LOC101256451 (mannose-6-phosphate isomerase 1-like)
- IMP3 (myo-inositol monophosphatase 3)
- LOC101267428 (phosphomannomutase)
- Solyc02g086090.4
- GGP2 (GDP-L-galactose phosphorylase)
- LOC101254135 (L-galactose dehydrogenase)
- GGP1 (GDP-L-galactose phosphorylase 1)
- GMP (GDP-mannose pyrophosphorylase)
- PMM (phosphomannomutase)
- IMP2 (myo-inositol monophosphatase 2)
- Solyc08g076550.3

Redox homeostasis > ascorbate-based redox regulation > ascorbate metabolism > L-gulose and D-gluconorate biosynthesis pathways (2):
- LOC101256030 (probable L-gulonolactone oxidase 6)
- LOC101261840 (L-gulonolactone oxidase 3)

Redox homeostasis > ascorbate-based redox regulation > ascorbate metabolism > ascorbate transporter (2):
- LOC101263257 (ascorbate transporter, chloroplastic)
- LOC101266861 (sodium-dependent phosphate transport protein 1, chloroplastic)
